Valine, leucine, and isoleucine metabolism in Citromicrobium bathyomarinum JL354
Subsystem of EMBL GEMs Citromicrobium bathyomarinum JL354, a genome-scale metabolic model of Citromicrobium bathyomarinum JL354. It holds 20 reactions and 16 genes.
The model file names no subsystems; reactions are grouped by the subsystem or pathway that their identifiers have in BiGG, VMH, KEGG or MetaCyc, so a group may be only a fragment of its pathway.

1. 3-hydroxyisobutyryl-CoA hydrolase (3HBCOAHL), EC 3.1.2.4
   H2O + (S)-3-Hydroxyisobutyryl-CoA -> Coenzyme A + H+ + 3-Hydroxy-2-methylpropanoate  (cytosol)
   Genes: MMEL_RS16720

2. 3-hydroxyisobutyrate dehydrogenase (HIBDkt), EC 1.1.1.35
   Nicotinamide adenine dinucleotide + 3-Hydroxy-2-methylpropanoate -> H+ + Nicotinamide adenine dinucleotide - reduced + (S)-Methylmalonate semialdehyde  (cytosol)
   Genes: mmsB

3. Acetolactate synthase (ACLS), EC 2.2.1.6
   H+ + 2 Pyruvate -> (S)-2-Acetolactate + CO2  (cytosol)
   Genes: MMEL_RS0114185

4. Ketol-acid reductoisomerase (2,3-dihydroxy-3-methylbutanoate) (KARA1), EC 1.1.1.86
   (R)-2,3-Dihydroxy-3-methylbutanoate + Nicotinamide adenine dinucleotide phosphate <-> (S)-2-Acetolactate + H+ + Nicotinamide adenine dinucleotide phosphate - reduced  (cytosol)
   Genes: ilvC

5. Acyl CoA dehydrogenase  isobutyryl CoA (ACOADH2), EC 1.3.99.2
   O2 + 2 Isobutyryl-CoA -> 2 H2O + 2 2-Methylprop-2-enoyl-CoA  (cytosol)
   Genes: MMEL_RS0100920

6. Dihydroxy-acid dehydratase (2,3-dihydroxy-3-methylbutanoate) (DHAD1), EC 4.2.1.9
   (R)-2,3-Dihydroxy-3-methylbutanoate -> 3-Methyl-2-oxobutanoate + H2O  (cytosol)
   Genes: ilvD or MMEL_RS0112940

7. 2-isopropylmalate synthase (IPPS), EC 2.3.3.13
   3-Methyl-2-oxobutanoate + Acetyl-CoA + H2O -> 3-Carboxy-3-hydroxy-4-methylpentanoate + Coenzyme A + H+  (cytosol)
   Genes: MMEL_RS0105350

8. 2-isopropylmalate hydratase (IPPMIb), EC 4.2.1.33
   2-Isopropylmaleate + H2O <-> 3-Carboxy-3-hydroxy-4-methylpentanoate  (cytosol)
   Genes: leuC or (leuD and leuC) or (leuC and leuD)

9. Valine dehydrogenase (VALDHr), EC 1.4.1.23, 1.4.1.9
   H2O + Nicotinamide adenine dinucleotide + L-Valine <-> 3-Methyl-2-oxobutanoate + H+ + Nicotinamide adenine dinucleotide - reduced + Ammonium  (cytosol)
   Genes: MMEL_RS0114100

10. Valine transaminase (VALTA), EC 2.6.1.6
   2-Oxoglutarate + L-Valine <-> 3-Methyl-2-oxobutanoate + L-Glutamate  (cytosol)
   Genes: MMEL_RS0102995

11. Isoleucine transaminase (ILETA), EC 2.6.1.42
   2-Oxoglutarate + L-Isoleucine <-> (S)-3-Methyl-2-oxopentanoate + L-Glutamate  (cytosol)
   Genes: MMEL_RS0102995

12. Leucine transaminase (LEUTA), EC 2.6.1.67
   2-Oxoglutarate + L-Leucine <-> 4-Methyl-2-oxopentanoate + L-Glutamate  (cytosol)
   Genes: MMEL_RS0102995

13. L leucine dehydrogenase (LLEUDr), EC 1.4.1.9
   H2O + L-Leucine + Nicotinamide adenine dinucleotide <-> 4-Methyl-2-oxopentanoate + H+ + Nicotinamide adenine dinucleotide - reduced + Ammonium  (cytosol)
   Genes: MMEL_RS0114100

14. 3-isopropylmalate dehydrogenase (IPMD), EC 1.1.1.85
   3-Carboxy-2-hydroxy-4-methylpentanoate + Nicotinamide adenine dinucleotide -> 3-Carboxy-4-methyl-2-oxopentanoate + H+ + Nicotinamide adenine dinucleotide - reduced  (cytosol)
   Genes: leuB

15. 2-Oxo-4-methyl-3-carboxypentanoate decarboxylation (OMCDC), EC 1.1.1.85
   3-Carboxy-4-methyl-2-oxopentanoate + H+ -> 4-Methyl-2-oxopentanoate + CO2  (cytosol)
   Genes: leuB (can also be spontaneous)

16. 3-isopropylmalate dehydratase (IPPMIa), EC 4.2.1.33
   3-Carboxy-2-hydroxy-4-methylpentanoate <-> 2-Isopropylmaleate + H2O  (cytosol)
   Genes: leuC or (leuD and leuC) or (leuC and leuD)

17. L-threonine deaminase (THRD_L), EC 4.3.1.19
   L-Threonine -> 2-Oxobutanoate + Ammonium  (cytosol)
   Genes: MMEL_RS0101220 or MMEL_RS0113015 or MMEL_RS0108650

18. 2-aceto-2-hydroxybutanoate synthase (ACHBS), EC 2.2.1.6
   2-Oxobutanoate + H+ + Pyruvate -> (S)-2-Aceto-2-hydroxybutanoate + CO2  (cytosol)
   Genes: MMEL_RS0114185

19. Ketol-acid reductoisomerase (2-Acetolactate) (KARA2), EC 1.1.1.86
   (S)-2-Aceto-2-hydroxybutanoate + H+ + Nicotinamide adenine dinucleotide phosphate - reduced <-> (R)-2,3-Dihydroxy-3-methylpentanoate + Nicotinamide adenine dinucleotide phosphate  (cytosol)
   Genes: ilvC

20. Dihydroxy-acid dehydratase (2,3-dihydroxy-3-methylpentanoate) (DHAD2), EC 4.2.1.9
   (R)-2,3-Dihydroxy-3-methylpentanoate -> (S)-3-Methyl-2-oxopentanoate + H2O  (cytosol)
   Genes: ilvD or MMEL_RS0112940

Genes: MMEL_RS16720, MMEL_RS0114185, MMEL_RS0100920, ilvD, MMEL_RS0112940, mmsB, MMEL_RS0102995, leuB, leuC, leuD, MMEL_RS0105350, ilvC, MMEL_RS0114100, MMEL_RS0101220, MMEL_RS0113015, MMEL_RS0108650